Xam_Biomass&Xanthan(completed_mar15)_model (davidoctaviobotero/Xpm_metabolic_model): Biosynthesis of steroids
Organism: Xanthomonas phaseoli pv. manihotis str. CIO151
5 reactions and 6 genes.
The model file names no subsystems; reactions are grouped by the subsystem or pathway that their identifiers have in BiGG, VMH, KEGG or MetaCyc, so a group may be only a fragment of its pathway.

- 4-(cytidine 5'-diphospho)-2-C-methyl-D-erythritol + Diphosphate <=> 2-C-methyl-D-erythritol 4-phosphate + CTP C9H12N3O14P3 + H+ in the cytosol. 2-C-methyl-D-erythritol 4-phosphate cytidylyltransferase (EC 2.7.7.60), encoded by 1185660.4.peg.1763.
- S-Adenosyl-L-methionine + Cycloartenol <=> S-Adenosyl-L-homocysteine + H+ + 24-Methylenecycloartanol in the cytosol. Cycloartenol 24-C-methyltransferase (EC 2.1.1.142, 2.1.1.41), encoded by 1185660.4.peg.890.
- 1-hydroxy-2-methyl-2-(E)-butenyl 4-diphosphate + H+ + Nicotinamide adenine dinucleotide phosphate - reduced => H2O + Isopentenyl diphosphate + Nicotinamide adenine dinucleotide phosphate in the cytosol. Isopentenyl-diphosphate synthase (EC 1.17.1.2), encoded by 1185660.4.peg.2972.
- Geranyl diphosphate + Isopentenyl diphosphate => Farnesyl diphosphate + Diphosphate in the cytosol. Farnesyl pyrophosphate synthase, chloroplast (EC 2.5.1.10), encoded by ((1185660.4.peg.2670 or 1185660.4.peg.3117) and (1185660.4.peg.3117 or 1185660.4.peg.2670) and (1185660.4.peg.2670 or 1185660.4.peg.3117) and unknown gene) or (1185660.4.peg.3117 or 1185660.4.peg.2670).
- 2-C-methyl-D-erythritol 2,4-cyclodiphosphate + CMP C9H12N3O8P <=> 2-phospho-4-(cytidine 5'-diphospho)-2-C-methyl-D-erythritol in the cytosol. 2-C-methyl-D-erythritol 2,4-cyclodiphosphate synthase (EC 4.6.1.12), encoded by 1185660.4.peg.1764.

Genes: 1185660.4.peg.1763, 1185660.4.peg.890, 1185660.4.peg.2670, 1185660.4.peg.3117, 1185660.4.peg.2972, 1185660.4.peg.1764